A KEGG organism pathway
Organism: Candidatus Profftia lariciata (Prokaryotes > Bacteria > Enterobacteria > Profftia)
Derived from the reference map by orthology, which does not show that the pathway is active here.

Reaction sequence 1
1) Pyruvate + Thiamin diphosphate => 2-(alpha-Hydroxyethyl)thiamine diphosphate. Pyruvate + Thiamin diphosphate <=> 2-(alpha-Hydroxyethyl)thiamine diphosphate + CO2 (R00014, EC 1.2.4.1). Catalysed by pyruvate dehydrogenase E1 component: aceE (GII40_00155).
2) 2-(alpha-Hydroxyethyl)thiamine diphosphate + Enzyme N6-(lipoyl)lysine <=> [Dihydrolipoyllysine-residue acetyltransferase] S-acetyldihydrolipoyllysine + Thiamin diphosphate (R03270, EC 1.2.4.1). Catalysed by pyruvate dehydrogenase E1 component: aceE.
3) [Dihydrolipoyllysine-residue acetyltransferase] S-acetyldihydrolipoyllysine <=> Acetyl-CoA + Enzyme N6-(dihydrolipoyl)lysine. Acetyl-CoA + Enzyme N6-(dihydrolipoyl)lysine <=> CoA + [Dihydrolipoyllysine-residue acetyltransferase] S-acetyldihydrolipoyllysine (R02569, EC 2.3.1.12). Catalysed by pyruvate dehydrogenase E2 component (dihydrolipoyllysine-residue acetyltransferase): GII40_00156.
* Alternative to steps 1-3: Pyruvate => Acetyl-CoA. Pyruvate + CoA + NAD+ <=> Acetyl-CoA + CO2 + NADH + H+ (R00209, EC 1.2.1.104). Catalysed by pyruvate dehydrogenase E1 component: aceE; dihydrolipoyl dehydrogenase: lpdA (GII40_00157); pyruvate dehydrogenase E2 component (dihydrolipoyllysine-residue acetyltransferase): GII40_00156.
4) Enzyme N6-(dihydrolipoyl)lysine <=> Enzyme N6-(lipoyl)lysine. Enzyme N6-(dihydrolipoyl)lysine + NAD+ <=> Enzyme N6-(lipoyl)lysine + NADH + H+ (R07618, EC 1.8.1.4). Catalysed by dihydrolipoyl dehydrogenase: lpdA.

The pathway described above: Citrate cycle (TCA cycle) - Candidatus Profftia lariciata
KEGG pathway plar00020
Class: Metabolism > Carbohydrate metabolism

The citrate cycle (TCA cycle, Krebs cycle) is an important aerobic pathway for the final steps of the oxidation of carbohydrates and fatty acids. The cycle starts with acetyl-CoA, the activated form of acetate, derived from glycolysis and pyruvate oxidation for carbohydrates and from beta oxidation of fatty acids. The two-carbon acetyl group in acetyl-CoA is transferred to the four-carbon compound of oxaloacetate to form the six-carbon compound of citrate. In a series of reactions two carbons in citrate are oxidized to CO2 and the reaction pathway supplies NADH for use in the oxidative phosphorylation and other metabolic processes. The pathway also supplies important precursor metabolites including 2-oxoglutarate. At the end of the cycle the remaining four-carbon part is transformed back to oxaloacetate. According to the genome sequence data, many organisms seem to lack genes for the full cycle, but contain genes for specific segments.

Modules complete in this genome
* Pyruvate oxidation, pyruvate => acetyl-CoA (M00307)
